Gluconeogenesis in Chryseobacterium soli

Class: Carbohydrate biosynthesis. Proteins placed by automatic annotation (unreviewed entries).

Member: glucose-6-phosphate isomerase (EC 5.3.1.9). Genes: pgi (IW15_03545, A0A086ACV5)
  alpha-D-glucose 6-phosphate = beta-D-fructose 6-phosphate [RHEA:11816]
Member: triose-phosphate isomerase (EC 5.3.1.1). Genes: tpiA (IW15_09980, A0A086A8S1)
  D-glyceraldehyde 3-phosphate = dihydroxyacetone phosphate [RHEA:18585]
Member: phosphoenolpyruvate carboxykinase (ATP) (EC 4.1.1.49). Genes: pckA (IW15_00375, A0A086AB78)
  oxaloacetate + ATP = phosphoenolpyruvate + ADP + CO2 [RHEA:18617]
